Pathway: Glycosaminoglycan biosynthesis - chondroitin sulfate / dermatan sulfate - Macrotis lagotis (bilby)
KEGG pathway mlao00532
Organism: Macrotis lagotis (bilby) (Eukaryotes > Animals > Mammals > other Metatheria)
The steps and any description are KEGG's general ones. This genome's genes are matched to them by orthology.
Only part of this genome's gene assignments is listed here.
Class: Metabolism > Glycan biosynthesis and metabolism

## Glycosaminoglycan biosynthesis, linkage tetrasaccharide (module M00057, complete in this genome)
(1) [Protein]-L-serine => (Xyl)1 (Ser)1. UDP-D-xylose + [Protein]-L-serine <=> UDP + G00154 (R05925, EC 2.4.2.26). Catalysed by protein xylosyltransferase: XYLT1 (141497920), XYLT2 (141513685).
(2) (Xyl)1 (Ser)1 => (Gal)1 (Xyl)1 (Ser)1. UDP-D-galactose + G00154 <=> UDP + G00155 (R05926, EC 2.4.1.133). Catalysed by xylosylprotein 4-beta-galactosyltransferase: B4GALT7 (141505931).
(3) (Gal)1 (Xyl)1 (Ser)1 => (Gal)2 (Xyl)1 (Ser)1. UDP-D-galactose + G00155 <=> UDP + G00156 (R05927, EC 2.4.1.134). Catalysed by galactosylxylosylprotein 3-beta-galactosyltransferase: B3GALT6 (141509322).
(4) (Gal)2 (Xyl)1 (Ser)1 => (Gal)2 (GlcA)1 (Xyl)1 (Ser)1. UDP-D-glucuronate + G00156 <=> UDP + G00157 (R05928, EC 2.4.1.135). Catalysed by galactosylgalactosylxylosylprotein 3-beta-glucuronosyltransferase 3: B3GAT3 (141518902).

## Glycosaminoglycan biosynthesis, chondroitin sulfate backbone (module M00058, complete in this genome)
(1) (Gal)2 (GlcA)1 (Xyl)1 (Ser)1 => (Gal)2 (GalNAc)1 (GlcA)1 (Xyl)1 (Ser)1. UDP-N-acetyl-D-galactosamine + G00157 <=> UDP + G00158 (R05929, EC 2.4.1.174). Catalysed by chondroitin sulfate N-acetylgalactosaminyltransferase 1/2: CSGALNACT1 (141504214), CSGALNACT2 (141520967).
(2) (Gal)2 (GalNAc)1 (GlcA)1 (Xyl)1 (Ser)1 => (Gal)2 (GalNAc)1 (GlcA)2 (Xyl)1 (Ser)1. UDP-D-glucuronate + G00158 <=> UDP + G00159 (R05931, EC 2.4.1.226). Catalysed by chondroitin polymerizing factor: CHPF (141490902); chondroitin polymerizing factor 2: CHPF2 (141492709); chondroitin sulfate synthase: CHSY1 (141521554).
(3) (Gal)2 (GalNAc)1 (GlcA)2 (Xyl)1 (Ser)1 => (Gal)2 (GalNAc)2 (GlcA)2 (Xyl)1 (Ser)1. UDP-N-acetyl-D-galactosamine + G00159 <=> UDP + G00160 (R05932, EC 2.4.1.175). Catalysed by chondroitin polymerizing factor: CHPF; chondroitin sulfate synthase: CHSY1.

## Further reactions
* Chondroitin <=> Dermatan (R04104, EC 5.1.3.19). Catalysed by chondroitin-glucuronate 5-epimerase: DSE (141487844), DSEL (141502606).

## Other genes on the map
* CHST11 (141515297): chondroitin 4-sulfotransferase 11 [K01017; EC 2.8.2.5]
* CHST3 (141520879): chondroitin 6-sulfotransferase 3 [K01020; EC 2.8.2.17]
* CHST12 (141502773): chondroitin 4-sulfotransferase 12 [K04742; EC 2.8.2.5]
* CHST13 (141496196): chondroitin 4-sulfotransferase 13 [K07779; EC 2.8.2.5]
* CHST14 (141520271): dermatan 4-sulfotransferase 1 [K08105; EC 2.8.2.35]
* CHST15 (141521169): N-acetylgalactosamine 4-sulfate 6-O-sulfotransferase [K08106; EC 2.8.2.33]

## Modules complete in this genome
* Glycosaminoglycan biosynthesis, linkage tetrasaccharide (M00057)
* Glycosaminoglycan biosynthesis, chondroitin sulfate backbone (M00058)
